DUMP biosynthesis in Maudiozyma barnettii

Class: Pyrimidine metabolism. Proteins placed by automatic annotation (unreviewed entries).

Sub-pathway: dUMP from dCTP (dUTP route)
Step 2 of 2: dUTP diphosphatase (EC 3.6.1.23). Genes: KABA2_07S03740 (A0A8H2VHQ4)
  dUTP + H2O = dUMP + diphosphate + H(+) [RHEA:10248]
